Pathway: Virion - Adenovirus - Cyanistes caeruleus (blue tit)
KEGG pathway ccae03267
Organism: Cyanistes caeruleus (blue tit) (Eukaryotes > Animals > Birds > Passeriformes)
Derived from the reference map by orthology, which does not show that the pathway is active here.
Class: Genetic Information Processing > Information processing in viruses

[Genes]
* CXADR (111941239): coxsackievirus and adenovirus receptor [K06788]
* CD80 (111941643): T-lymphocyte activation antigen CD80 [K05412]
* CD86 (111938550): T-lymphocyte activation antigen CD86 isoform X1 [K05413]
